Organism: Paracoccus haematequi. Proteins placed by automatic annotation (unreviewed entries).

Sub-pathway: L-glutamate 5-semialdehyde from L-glutamate
Step 1 of 2: glutamate 5-kinase (EC 2.7.2.11). Genes: proB (PARHAE_03530, A0A447IS36)
  L-glutamate + ATP = L-glutamyl 5-phosphate + ADP [RHEA:14877]
Step 2 of 2: glutamate-5-semialdehyde dehydrogenase (EC 1.2.1.41). Genes: proA (PARHAE_02859, A0A3S4DD17)
  L-glutamate 5-semialdehyde + phosphate + NADP(+) = L-glutamyl 5-phosphate + NADPH + H(+) [RHEA:19541]

Sub-pathway: L-proline from L-glutamate 5-semialdehyde
Step 1 of 1: pyrroline-5-carboxylate reductase (EC 1.5.1.2). Genes: proC_3 (PARHAE_03194, A0A447IR42)
  L-proline + NAD(+) = (S)-1-pyrroline-5-carboxylate + NADH + 2 H(+) [RHEA:14105]
  L-proline + NADP(+) = (S)-1-pyrroline-5-carboxylate + NADPH + 2 H(+) [RHEA:14109]
Step 1 of 1: pyrroline-5-carboxylate reductase (EC 1.5.1.2). Genes: proC_1 (PARHAE_01347, A0A447IL61)
  L-proline + NADP(+) = (S)-1-pyrroline-5-carboxylate + NADPH + 2 H(+) [RHEA:14109]
  L-proline + NAD(+) = (S)-1-pyrroline-5-carboxylate + NADH + 2 H(+) [RHEA:14105]

Pathway: L-proline biosynthesis (amino-acid biosynthesis) in Paracoccus haematequi.
